# Protein biosynthesis > mRNA quality control > NMD Nonsense-Mediated Decay

Organism: Anthoceros agrestis
Source: MapMan bin assignment (PLAZA 5.0)

Protein biosynthesis > mRNA quality control > NMD Nonsense-Mediated Decay > eRF1-eRF3 aberrant mRNA detection complex (2):
AagrBONN_evm.TU.Sc2ySwM_368.1616, AagrBONN_evm.TU.Sc2ySwM_344.290__291

Protein biosynthesis > mRNA quality control > NMD Nonsense-Mediated Decay > SMG1C protein kinase complex (2):
AagrBONN_evm.TU.Sc2ySwM_344.4789, AagrBONN_evm.TU.Sc2ySwM_362.351

Protein biosynthesis > mRNA quality control > NMD Nonsense-Mediated Decay > effector protein (UPF1) (1):
AagrBONN_evm.TU.Sc2ySwM_117.2896

Protein biosynthesis > mRNA quality control > NMD Nonsense-Mediated Decay > co-effector protein (UPF3) (1):
- AagrBONN_evm.TU.Sc2ySwM_228.4400

Identifier: 17.3.2
Parent bin: Protein biosynthesis > mRNA quality control
Child terms with annotated genes: Protein biosynthesis > mRNA quality control > NMD Nonsense-Mediated Decay > eRF1-eRF3 aberrant mRNA detection complex (2); Protein biosynthesis > mRNA quality control > NMD Nonsense-Mediated Decay > SMG1C protein kinase complex (2); Protein biosynthesis > mRNA quality control > NMD Nonsense-Mediated Decay > effector protein (UPF1) (1); Protein biosynthesis > mRNA quality control > NMD Nonsense-Mediated Decay > co-effector protein (UPF3) (1)
